GDP-alpha-D-mannose biosynthesis in Buteo japonicus

Class: Nucleotide-sugar biosynthesis. Proteins placed by automatic annotation (unreviewed entries).

Sub-pathway: alpha-D-mannose 1-phosphate from D-fructose 6-phosphate
Step 1 of 2: mannose-6-phosphate isomerase (EC 5.3.1.8). Genes: ENSBJAG00000004190.1 (A0A8C0ART4)
  D-mannose 6-phosphate = D-fructose 6-phosphate [RHEA:12356]
Step 2 of 2: phosphomannomutase (EC 5.4.2.8). Genes: ENSBJAG00000000574.1 (A0A8B9Z1W6), ENSBJAG00000015866.1 (A0A8C0C039)
  alpha-D-mannose 1-phosphate = D-mannose 6-phosphate [RHEA:11140]
